L-lysine biosynthesis via DAP pathway in Haloarcula marismortui ATCC 43049

Class: Amino-acid biosynthesis. Proteins placed by automatic annotation (unreviewed entries).

Sub-pathway: (S)-tetrahydrodipicolinate from L-aspartate
Step 1 of 4: aspartate kinase (EC 2.7.2.4). Genes: lysC (rrnAC2663, Q5UZ62)
  L-aspartate + ATP = 4-phospho-L-aspartate + ADP [RHEA:23776]

Sub-pathway: L-lysine from DL-2,6-diaminopimelate
Step 1 of 1: diaminopimelate decarboxylase (EC 4.1.1.20). Genes: odc (rrnAC0198, Q5V5E3)
  meso-2,6-diaminopimelate + H(+) = L-lysine + CO2 [RHEA:15101]
